L-methionine biosynthesis via salvage pathway in Aquipseudomonas alcaligenes NBRC 14159

Class: Amino-acid biosynthesis. Proteins placed by automatic annotation (unreviewed entries).

Sub-pathway: L-methionine from S-methyl-5-thio-alpha-D-ribose 1-phosphate
Step 1 of 6: S-methyl-5-thioribose-1-phosphate isomerase (EC 5.3.1.23). Genes: mtnA (PA6_035_00320, U2ZT79)
  5-(methylsulfanyl)-alpha-D-ribose 1-phosphate = 5-(methylsulfanyl)-D-ribulose 1-phosphate [RHEA:19989]
  5-deoxy-alpha-D-ribose 1-phosphate = 5-deoxy-D-ribulose 1-phosphate [RHEA:61296]
Step 2 of 6: methylthioribulose 1-phosphate dehydratase (EC 4.2.1.109). Genes: mtnB (PA6_009_00870, U3AWP8)
  5-(methylsulfanyl)-D-ribulose 1-phosphate = 5-methylsulfanyl-2,3-dioxopentyl phosphate + H2O [RHEA:15549]
Step 3 of 6: acireductone synthase (EC 3.1.3.77). Genes: mtnC (PA6_009_00850, U2ZLY2)
  5-methylsulfanyl-2,3-dioxopentyl phosphate + H2O = 1,2-dihydroxy-5-(methylsulfanyl)pent-1-en-3-one + phosphate [RHEA:21700]
Step 5 of 6: acireductone dioxygenase (Fe(2+)-requiring) (EC 1.13.11.54); acireductone dioxygenase (Ni(2+)-requiring) (EC 1.13.11.53). Genes: mtnD (PA6_009_00860, U3B599)
  1,2-dihydroxy-5-(methylsulfanyl)pent-1-en-3-one + O2 = 4-methylsulfanyl-2-oxobutanoate + formate + 2 H(+) [RHEA:24504]
  1,2-dihydroxy-5-(methylsulfanyl)pent-1-en-3-one + O2 = 3-(methylsulfanyl)propanoate + CO + formate + 2 H(+) [RHEA:14161]
